Organism: Solanum lycopersicum
Source: MapMan bin assignment (PLAZA 5.0)

Component SPT16 (3):
- Solyc10g006770.4
- Solyc01g101030.4
- LOC101260671 (FACT complex subunit SPT16-like)

Component SSRP (1):
- LOC101259798 (FACT complex subunit SSRP1)

MapMan bin: Chromatin organisation > histone chaperone activities > FACT histone chaperone complex
Identifier: 12.2.2
Parent bin: Chromatin organisation > histone chaperone activities
Child terms with annotated genes: Chromatin organisation > histone chaperone activities > FACT histone chaperone complex > component SPT16 (3); Chromatin organisation > histone chaperone activities > FACT histone chaperone complex > component SSRP (1)
